Organism: Arabidopsis halleri
Source: PlantRegMap (part 2 of 2)
Method: promoter scan with the factor's binding motif, no further support

Genes with the motif in their promoter, continued:
Araha.2597s0009, Araha.2597s0012, Araha.2597s0016, Araha.2597s0023, Araha.2597s0028, Araha.2604s0001, Araha.26058s0001, Araha.2605s0003, Araha.26165s0002, Araha.26186s0004, Araha.26208s0001, Araha.26260s0002, Araha.26329s0002, Araha.2633s0002, Araha.26365s0003, Araha.2637s0001, Araha.2637s0003, Araha.2637s0019, Araha.26411s0001, Araha.2653s0001, Araha.2653s0004, Araha.26553s0001, Araha.2660s0006, Araha.26664s0002, Araha.26664s0004,
Araha.26713s0006, Araha.26860s0002, Araha.2687s0003, Araha.26927s0003, Araha.26942s0002, Araha.26942s0012, Araha.2699s0009, Araha.2699s0018, Araha.27014s0002, Araha.27014s0003, Araha.27014s0004, Araha.27096s0006, Araha.2716s0001, Araha.2716s0005, Araha.27184s0001, Araha.2722s0010, Araha.2722s0013, Araha.27262s0001, Araha.2732s0001, Araha.27509s0001, Araha.27544s0001, Araha.27544s0005, Araha.2754s0006, Araha.2755s0005, Araha.2759s0007,
Araha.27603s0002, Araha.27646s0003, Araha.27695s0002, Araha.2773s0005, Araha.27768s0006, Araha.27788s0002, Araha.27797s0002, Araha.2779s0004, Araha.2779s0005, Araha.27810s0004, Araha.27914s0001, Araha.27928s0001, Araha.27928s0002, Araha.27935s0004, Araha.27959s0001, Araha.27966s0001, Araha.27996s0003, Araha.28036s0001, Araha.28036s0006, Araha.28039s0002, Araha.28070s0002, Araha.28070s0006, Araha.2816s0008, Araha.2817s0007, Araha.2817s0015,
Araha.2818s0002, Araha.28223s0002, Araha.28327s0001, Araha.2832s0003, Araha.28413s0004, Araha.28422s0002, Araha.28434s0001, Araha.28487s0004, Araha.2866s0016, Araha.2867s0002, Araha.2867s0003, Araha.2867s0009, Araha.2878s0014, Araha.28901s0002, Araha.28926s0004, Araha.2901s0004, Araha.29078s0001, Araha.2912s0006, Araha.29337s0001, Araha.2933s0007, Araha.29378s0001, Araha.29384s0001, Araha.29400s0002, Araha.29402s0003, Araha.29410s0001,
Araha.29413s0006, Araha.29413s0009, Araha.29428s0001, Araha.29475s0001, Araha.29475s0002, Araha.29521s0001, Araha.29531s0006, Araha.29546s0007, Araha.29635s0002, Araha.2965s0002, Araha.2977s0010, Araha.29831s0002, Araha.29831s0003, Araha.29831s0004, Araha.29831s0005, Araha.29887s0001, Araha.2989s0001, Araha.2991s0010, Araha.30034s0001, Araha.30043s0003, Araha.3012s0004, Araha.30133s0002, Araha.3015s0002, Araha.30177s0005, Araha.30177s0010,
Araha.30177s0014, Araha.3018s0002, Araha.30213s0003, Araha.30214s0001, Araha.30220s0002, Araha.30341s0002, Araha.3034s0001, Araha.3034s0003, Araha.3034s0036, Araha.30365s0004, Araha.3055s0006, Araha.30656s0002, Araha.3067s0001, Araha.3067s0007, Araha.3072s0004, Araha.30814s0003, Araha.30828s0007, Araha.30828s0011, Araha.30867s0003, Araha.30893s0007, Araha.3090s0001, Araha.3091s0009, Araha.3093s0010, Araha.3093s0026, Araha.3093s0029,
Araha.31037s0001, Araha.3105s0013, Araha.3105s0014, Araha.3105s0026, Araha.3105s0041, Araha.3105s0042, Araha.3105s0043, Araha.3107s0002, Araha.3111s0008, Araha.3112s0004, Araha.3112s0005, Araha.31136s0001, Araha.31158s0002, Araha.31158s0004, Araha.3133s0003, Araha.3133s0004, Araha.3134s0026, Araha.31379s0005, Araha.31413s0002, Araha.3147s0009, Araha.31503s0003, Araha.31673s0010, Araha.31673s0016, Araha.31673s0017, Araha.3172s0002,
Araha.3179s0004, Araha.3179s0009, Araha.3182s0001, Araha.3182s0004, Araha.3182s0008, Araha.3182s0013, Araha.3182s0014, Araha.31929s0003, Araha.31973s0003, Araha.31974s0002, Araha.3199s0002, Araha.3199s0009, Araha.3199s0017, Araha.3199s0029, Araha.3205s0026, Araha.32105s0001, Araha.32204s0002, Araha.32204s0003, Araha.3224s0006, Araha.3224s0007, Araha.3224s0008, Araha.3224s0013, Araha.3224s0014, Araha.3226s0007, Araha.3226s0008,
Araha.32630s0001, Araha.32638s0002, Araha.32640s0004, Araha.32690s0002, Araha.32690s0003, Araha.32690s0004, Araha.3271s0002, Araha.32726s0001, Araha.32749s0001, Araha.32765s0002, Araha.3284s0007, Araha.3284s0011, Araha.3284s0020, Araha.3284s0029, Araha.3285s0002, Araha.32873s0003, Araha.32873s0004, Araha.3287s0009, Araha.3287s0014, Araha.3287s0016, Araha.32994s0001, Araha.33049s0005, Araha.33049s0006, Araha.33049s0007, Araha.33049s0011,
Araha.3323s0002, Araha.3323s0008, Araha.33317s0002, Araha.3331s0003, Araha.3353s0003, Araha.3353s0004, Araha.3353s0007, Araha.3358s0002, Araha.3358s0004, Araha.33615s0002, Araha.3362s0007, Araha.3362s0024, Araha.3362s0033, Araha.3362s0036, Araha.3362s0044, Araha.3362s0045, Araha.3362s0052, Araha.3365s0003, Araha.3365s0016, Araha.3365s0019, Araha.33712s0001, Araha.33728s0003, Araha.33728s0004, Araha.33985s0002, Araha.33985s0005,
Araha.3398s0003, Araha.3398s0004, Araha.33991s0003, Araha.33991s0004, Araha.3403s0014, Araha.3403s0018, Araha.3403s0036, Araha.3403s0037, Araha.3403s0046, Araha.3405s0001, Araha.3405s0002, Araha.34065s0003, Araha.3415s0004, Araha.3415s0005, Araha.3415s0008, Araha.3425s0001, Araha.34335s0002, Araha.3437s0001, Araha.34438s0001, Araha.34438s0002, Araha.34438s0004, Araha.34476s0001, Araha.3449s0011, Araha.3450s0001, Araha.3451s0007,
Araha.3451s0023, Araha.3455s0007, Araha.3455s0008, Araha.34586s0001, Araha.34620s0001, Araha.34729s0003, Araha.34767s0001, Araha.34789s0003, Araha.34789s0006, Araha.34789s0007, Araha.3495s0006, Araha.3499s0007, Araha.3499s0009, Araha.35044s0002, Araha.3515s0001, Araha.35185s0001, Araha.35193s0001, Araha.35233s0001, Araha.35247s0005, Araha.35276s0005, Araha.35362s0002, Araha.3538s0003, Araha.35397s0001, Araha.3539s0005, Araha.3539s0011,
Araha.3539s0020, Araha.3539s0021, Araha.3539s0024, Araha.35400s0003, Araha.35580s0012, Araha.35607s0001, Araha.35641s0001, Araha.35673s0007, Araha.35918s0001, Araha.3595s0005, Araha.3595s0008, Araha.3595s0010, Araha.3597s0004, Araha.3597s0016, Araha.3601s0002, Araha.36362s0002, Araha.36627s0001, Araha.36669s0003, Araha.36719s0001, Araha.3685s0002, Araha.36951s0001, Araha.3696s0010, Araha.3696s0013, Araha.3696s0022, Araha.3696s0023,
Araha.3696s0025, Araha.37000s0001, Araha.3702s0005, Araha.3702s0006, Araha.3702s0009, Araha.3702s0010, Araha.3702s0011, Araha.37046s0001, Araha.37084s0001, Araha.37204s0001, Araha.37240s0004, Araha.37337s0003, Araha.37389s0004, Araha.37537s0002, Araha.37537s0003, Araha.37560s0004, Araha.3761s0002, Araha.3761s0004, Araha.37657s0001, Araha.3772s0005, Araha.3774s0009, Araha.3780s0003, Araha.3811s0002, Araha.38232s0002, Araha.38372s0005,
Araha.38372s0006, Araha.3837s0003, Araha.3837s0005, Araha.3837s0007, Araha.3837s0016, Araha.3842s0004, Araha.3842s0007, Araha.3842s0008, Araha.38453s0001, Araha.3845s0007, Araha.38479s0013, Araha.38479s0014, Araha.38516s0001, Araha.38578s0001, Araha.3868s0004, Araha.3868s0020, Araha.38709s0001, Araha.38915s0003, Araha.38918s0005, Araha.38982s0001, Araha.39155s0001, Araha.39182s0006, Araha.39266s0001, Araha.3931s0002, Araha.39335s0002,
Araha.39595s0002, Araha.39649s0004, Araha.3974s0015, Araha.3975s0003, Araha.3979s0001, Araha.39953s0001, Araha.39953s0002, Araha.39975s0001, Araha.39975s0002, Araha.40035s0004, Araha.40049s0001, Araha.40156s0001, Araha.4020s0003, Araha.4027s0002, Araha.4027s0010, Araha.40374s0002, Araha.4052s0002, Araha.4056s0016, Araha.4056s0025, Araha.4066s0001, Araha.4066s0007, Araha.40753s0001, Araha.4080s0005, Araha.4092s0012, Araha.4092s0015,
Araha.4092s0019, Araha.40945s0001, Araha.40978s0001, Araha.41031s0001, Araha.4138s0002, Araha.41394s0004, Araha.41630s0001, Araha.4168s0001, Araha.4168s0003, Araha.4168s0005, Araha.4168s0008, Araha.4189s0002, Araha.4197s0022, Araha.42148s0003, Araha.4229s0009, Araha.4229s0010, Araha.4229s0017, Araha.4231s0001, Araha.4235s0003, Araha.4235s0014, Araha.4249s0018, Araha.4249s0020, Araha.4249s0021, Araha.4252s0002, Araha.4260s0001,
Araha.4260s0006, Araha.4260s0007, Araha.4262s0008, Araha.42842s0003, Araha.4285s0002, Araha.43003s0002, Araha.4302s0001, Araha.4309s0006, Araha.4309s0007, Araha.43210s0002, Araha.43278s0001, Araha.43517s0003, Araha.43530s0001, Araha.43567s0002, Araha.4378s0003, Araha.4378s0004, Araha.4378s0012, Araha.43842s0001, Araha.43914s0002, Araha.43943s0001, Araha.4414s0019, Araha.4425s0016, Araha.4425s0025, Araha.4425s0026, Araha.4425s0029,
Araha.4425s0030, Araha.4433s0004, Araha.4433s0017, Araha.44418s0001, Araha.4449s0003, Araha.4474s0003, Araha.44914s0004, Araha.44956s0003, Araha.4504s0004, Araha.4507s0015, Araha.4507s0016, Araha.4507s0021, Araha.4512s0001, Araha.45194s0002, Araha.4531s0012, Araha.4531s0014, Araha.4532s0005, Araha.4536s0002, Araha.4538s0016, Araha.4538s0025, Araha.45621s0001, Araha.45767s0001, Araha.45936s0001, Araha.46031s0003, Araha.4619s0002,
Araha.4629s0007, Araha.4629s0018, Araha.46337s0001, Araha.46415s0003, Araha.4647s0004, Araha.4647s0007, Araha.4647s0008, Araha.4647s0018, Araha.4673s0001, Araha.4673s0002, Araha.4687s0002, Araha.4706s0001, Araha.4706s0005, Araha.4706s0030, Araha.4706s0040, Araha.47291s0001, Araha.4736s0008, Araha.47392s0001, Araha.4744s0005, Araha.4757s0002, Araha.4765s0003, Araha.47708s0004, Araha.4790s0001, Araha.4802s0004, Araha.4808s0003,
Araha.48267s0002, Araha.48336s0004, Araha.48377s0001, Araha.4847s0007, Araha.4851s0003, Araha.4857s0001, Araha.4857s0002, Araha.4860s0005, Araha.4860s0015, Araha.4860s0016, Araha.4866s0003, Araha.4866s0004, Araha.48675s0001, Araha.48675s0006, Araha.48675s0007, Araha.48688s0001, Araha.4881s0011, Araha.4881s0015, Araha.4885s0003, Araha.4885s0005, Araha.4889s0001, Araha.49082s0001, Araha.4910s0003, Araha.49268s0001, Araha.49268s0002,
Araha.4931s0006, Araha.49363s0002, Araha.4940s0016, Araha.49438s0001, Araha.4955s0001, Araha.4965s0010, Araha.4968s0004, Araha.4978s0001, Araha.49879s0017, Araha.4996s0010, Araha.4996s0014, Araha.4996s0017, Araha.4996s0018, Araha.5002s0002, Araha.5004s0004, Araha.5004s0005, Araha.5004s0014, Araha.5004s0015, Araha.5006s0020, Araha.5006s0021, Araha.5007s0001, Araha.5008s0002, Araha.5008s0004, Araha.5039s0003, Araha.5052s0034,
Araha.5052s0038, Araha.5092s0001, Araha.5092s0011, Araha.5092s0013, Araha.5102s0008, Araha.51067s0001, Araha.5131s0002, Araha.5144s0004, Araha.5150s0020, Araha.51704s0002, Araha.51737s0002, Araha.5185s0003, Araha.5198s0002, Araha.5204s0012, Araha.52435s0001, Araha.5259s0005, Araha.52607s0003, Araha.52807s0001, Araha.5281s0002, Araha.52945s0001, Araha.52989s0003, Araha.5299s0004, Araha.53007s0001, Araha.5323s0004, Araha.5323s0005,
Araha.53259s0001, Araha.53361s0001, Araha.53436s0001, Araha.5348s0019, Araha.53528s0001, Araha.53565s0001, Araha.5366s0002, Araha.5366s0003, Araha.5366s0005, Araha.53685s0001, Araha.5387s0004, Araha.5389s0001, Araha.53961s0001, Araha.5396s0005, Araha.5397s0002, Araha.5397s0004, Araha.5406s0004, Araha.5421s0007, Araha.54296s0001, Araha.54322s0004, Araha.5436s0001, Araha.5438s0001, Araha.54390s0001, Araha.54390s0002, Araha.54502s0001,
Araha.54553s0001, Araha.54754s0002, Araha.5488s0001, Araha.5498s0008, Araha.5498s0018, Araha.5506s0006, Araha.5506s0007, Araha.5506s0009, Araha.5514s0003, Araha.5526s0003, Araha.5551s0002, Araha.5551s0003, Araha.55677s0001, Araha.5588s0001, Araha.5588s0005, Araha.55967s0001, Araha.5597s0008, Araha.5599s0004, Araha.5599s0009, Araha.5635s0001, Araha.5635s0006, Araha.5647s0004, Araha.5647s0010, Araha.5658s0015, Araha.5675s0001,
Araha.5675s0002, Araha.5675s0006, Araha.56808s0001, Araha.56811s0001, Araha.5682s0002, Araha.56889s0001, Araha.5714s0003, Araha.5715s0007, Araha.5715s0008, Araha.57301s0001, Araha.5731s0003, Araha.57432s0001, Araha.5777s0001, Araha.5777s0007, Araha.5777s0008, Araha.5814s0001, Araha.5820s0004, Araha.5821s0010, Araha.5826s0001, Araha.5826s0003, Araha.5826s0004, Araha.5832s0001, Araha.5833s0001, Araha.5836s0002, Araha.5843s0002,
Araha.5854s0001, Araha.5854s0002, Araha.5854s0004, Araha.5856s0005, Araha.58748s0001, Araha.58822s0003, Araha.58825s0001, Araha.58947s0001, Araha.5904s0009, Araha.5907s0002, Araha.59149s0001, Araha.5918s0001, Araha.5940s0002, Araha.5942s0004, Araha.5942s0005, Araha.5953s0007, Araha.5970s0001, Araha.5970s0013, Araha.59745s0001, Araha.59752s0001, Araha.5983s0001, Araha.59871s0002, Araha.5988s0004, Araha.5988s0005, Araha.5988s0006,
Araha.60079s0002, Araha.6022s0007, Araha.6022s0015, Araha.6032s0003, Araha.6032s0004, Araha.6040s0002, Araha.60421s0001, Araha.6051s0001, Araha.6057s0001, Araha.6074s0009, Araha.6095s0003, Araha.6120s0001, Araha.6120s0004, Araha.6120s0005, Araha.6120s0007, Araha.6152s0004, Araha.6152s0007, Araha.6161s0002, Araha.6161s0010, Araha.6174s0002, Araha.6174s0022, Araha.6174s0032, Araha.6196s0010, Araha.6213s0006, Araha.62169s0001,
Araha.6236s0006, Araha.6236s0008, Araha.6236s0010, Araha.6236s0016, Araha.6243s0001, Araha.6249s0003, Araha.6249s0006, Araha.6249s0007, Araha.6257s0012, Araha.6257s0018, Araha.6292s0001, Araha.6308s0001, Araha.6308s0002, Araha.63101s0002, Araha.6317s0001, Araha.6332s0001, Araha.63487s0002, Araha.6352s0002, Araha.6365s0007, Araha.6366s0003, Araha.6366s0008, Araha.6366s0015, Araha.6396s0005, Araha.6396s0006, Araha.6420s0001,
Araha.6424s0004, Araha.64326s0001, Araha.6436s0002, Araha.64381s0001, Araha.64658s0002, Araha.6467s0013, Araha.6467s0018, Araha.6467s0019, Araha.6475s0002, Araha.6492s0002, Araha.6502s0003, Araha.6502s0005, Araha.6503s0002, Araha.65170s0002, Araha.65170s0003, Araha.65309s0001, Araha.65387s0001, Araha.6538s0005, Araha.6538s0011, Araha.6538s0013, Araha.6538s0014, Araha.6542s0009, Araha.6545s0001, Araha.6551s0006, Araha.6604s0011,
Araha.66128s0001, Araha.6616s0004, Araha.6616s0008, Araha.6635s0005, Araha.6656s0002, Araha.6662s0004, Araha.6665s0001, Araha.6699s0001, Araha.6699s0016, Araha.6716s0001, Araha.6740s0007, Araha.6742s0004, Araha.6747s0004, Araha.67509s0001, Araha.6755s0001, Araha.6761s0005, Araha.6785s0002, Araha.6790s0007, Araha.6790s0009, Araha.68020s0001, Araha.6808s0006, Araha.68196s0003, Araha.6824s0011, Araha.68340s0001, Araha.6839s0004,
Araha.6841s0002, Araha.68467s0004, Araha.69271s0001, Araha.6928s0003, Araha.69440s0001, Araha.69440s0002, Araha.6970s0004, Araha.6970s0017, Araha.6997s0002, Araha.7020s0003, Araha.7024s0003, Araha.70250s0001, Araha.7025s0003, Araha.7055s0002, Araha.70667s0001, Araha.7100s0006, Araha.7109s0009, Araha.7109s0014, Araha.71292s0001, Araha.71465s0002, Araha.7166s0003, Araha.7168s0001, Araha.7188s0010, Araha.7189s0004, Araha.7206s0002,
Araha.7206s0009, Araha.7223s0008, Araha.7226s0004, Araha.7254s0012, Araha.7299s0001, Araha.7299s0002, Araha.7299s0003, Araha.7305s0003, Araha.7381s0006, Araha.7381s0007, Araha.7381s0008, Araha.7389s0010, Araha.7389s0011, Araha.7406s0002, Araha.7406s0005, Araha.7406s0006, Araha.7406s0018, Araha.7406s0027, Araha.7438s0001, Araha.7438s0002, Araha.7438s0009, Araha.7513s0005, Araha.7513s0013, Araha.7513s0018, Araha.7517s0003,
Araha.7517s0017, Araha.7551s0002, Araha.7551s0003, Araha.7551s0010, Araha.7562s0015, Araha.7575s0003, Araha.7575s0004, Araha.7575s0005, Araha.7612s0023, Araha.7612s0026, Araha.7614s0001, Araha.7623s0001, Araha.7640s0007, Araha.7659s0001, Araha.7683s0006, Araha.7720s0002, Araha.7767s0001, Araha.7767s0002, Araha.7767s0005, Araha.7767s0016, Araha.7767s0017, Araha.7767s0018, Araha.7771s0003, Araha.7784s0001, Araha.7784s0003,
Araha.7805s0005, Araha.7805s0010, Araha.7805s0011, Araha.7812s0001, Araha.7834s0007, Araha.7834s0018, Araha.7837s0003, Araha.7837s0005, Araha.7837s0006, Araha.7837s0015, Araha.7837s0019, Araha.7837s0021, Araha.7900s0001, Araha.7904s0013, Araha.7904s0014, Araha.7904s0015, Araha.7942s0008, Araha.7955s0007, Araha.7958s0001, Araha.7961s0006, Araha.7961s0007, Araha.7962s0002, Araha.7998s0002, Araha.7999s0004, Araha.8008s0003,
Araha.8008s0007, Araha.8077s0002, Araha.8092s0004, Araha.8092s0015, Araha.8092s0028, Araha.8106s0001, Araha.8117s0005, Araha.8148s0002, Araha.8148s0008, Araha.8162s0001, Araha.8175s0003, Araha.8175s0004, Araha.8175s0008, Araha.8175s0014, Araha.8175s0023, Araha.8291s0003, Araha.8306s0001, Araha.8306s0022, Araha.8309s0003, Araha.8335s0003, Araha.8335s0005, Araha.8356s0003, Araha.8356s0005, Araha.8367s0003, Araha.8400s0006,
Araha.8415s0003, Araha.8462s0001, Araha.8490s0008, Araha.8569s0001, Araha.8579s0003, Araha.8614s0008, Araha.8625s0004, Araha.8625s0009, Araha.8674s0006, Araha.8674s0009, Araha.8674s0010, Araha.8674s0018, Araha.8674s0023, Araha.8678s0003, Araha.8678s0011, Araha.8678s0012, Araha.8689s0003, Araha.8689s0004, Araha.8689s0009, Araha.8689s0012, Araha.8689s0022, Araha.8689s0025, Araha.8703s0008, Araha.8705s0004, Araha.8755s0006,
Araha.8755s0009, Araha.8755s0010, Araha.8772s0002, Araha.8775s0001, Araha.8816s0001, Araha.8816s0005, Araha.8818s0002, Araha.8818s0009, Araha.8819s0004, Araha.8819s0008, Araha.8830s0006, Araha.8838s0002, Araha.8855s0006, Araha.8907s0001, Araha.8919s0007, Araha.9010s0004, Araha.9010s0005, Araha.9027s0007, Araha.9059s0004, Araha.9061s0006, Araha.9089s0008, Araha.9089s0010, Araha.9097s0004, Araha.9118s0013, Araha.9182s0004,
Araha.9206s0003, Araha.9231s0002, Araha.9281s0004, Araha.9312s0001, Araha.9361s0002, Araha.9377s0001, Araha.9394s0005, Araha.9442s0005, Araha.9474s0008, Araha.9474s0009, Araha.9536s0006, Araha.9536s0009, Araha.9540s0006, Araha.9544s0004, Araha.9544s0007, Araha.9571s0001, Araha.9576s0001, Araha.9581s0004, Araha.9614s0006, Araha.9614s0008, Araha.9617s0003, Araha.9698s0001, Araha.9705s0001, Araha.9743s0002, Araha.9773s0004,
Araha.9776s0002, Araha.9810s0009, Araha.9852s0003, Araha.9875s0002, Araha.9877s0002, Araha.9897s0003, Araha.9917s0003, Araha.9917s0006, Araha.9925s0011, Araha.9941s0006, Araha.9960s0001, Araha.9962s0003

Regulon: Araha.10968s0006 targets
